CTP biosynthesis via de novo pathway in Nitrosopumilus oxyclinae

Class: Pyrimidine metabolism. Proteins placed by automatic annotation (unreviewed entries).

Sub-pathway: UDP from UMP (UMPK route)
Step 1 of 1: UMP kinase (EC 2.7.4.22). Genes: pyrH (C5F49_08640, A0A7D5R1J5)
  UMP + ATP = UDP + ADP [RHEA:24400]

Sub-pathway: CTP from UDP
Step 2 of 2: CTP synthase (glutamine hydrolyzing) (EC 6.3.4.2). Genes: pyrG (C5F49_04055, A0A7D5R4P8)
  UTP + L-glutamine + ATP + H2O = CTP + L-glutamate + ADP + phosphate + 2 H(+) [RHEA:26426]
  L-glutamine + H2O = L-glutamate + NH4(+) [RHEA:15889]
  UTP + NH4(+) + ATP = CTP + ADP + phosphate + 2 H(+) [RHEA:16597]
